Pathway: Phenylalanine, tyrosine and tryptophan biosynthesis - Marivirga salinarum
KEGG pathway msaa00400
Organism: Marivirga salinarum (Prokaryotes > Bacteria > Bacteroidota > Marivirga)
Projected from a reference pathway through KEGG orthologs, so not all of it need apply to this organism.
Only part of this genome's gene assignments is listed here.
Class: Metabolism > Amino acid metabolism

Shikimate pathway, phosphoenolpyruvate + erythrose-4P => chorismate (module M00022, partly present)
(1) Phosphoenolpyruvate + D-Erythrose 4-phosphate => 2-Dehydro-3-deoxy-D-arabino-heptonate 7-phosphate. Phosphoenolpyruvate + D-Erythrose 4-phosphate + H2O <=> 2-Dehydro-3-deoxy-D-arabino-heptonate 7-phosphate + Orthophosphate (R01826, EC 2.5.1.54). Catalysed by 3-deoxy-7-phosphoheptulonate synthase: aroF (QYS49_38520).
(2) 2-Dehydro-3-deoxy-D-arabino-heptonate 7-phosphate => 3-Dehydroquinate. 2-Dehydro-3-deoxy-D-arabino-heptonate 7-phosphate <=> 3-Dehydroquinate + Orthophosphate (R03083, EC 4.2.3.4). Catalysed by 3-dehydroquinate synthase: aroB (QYS49_39055).
(3) 3-Dehydroquinate <=> 3-Dehydroshikimate. 3-Dehydroquinate <=> 3-Dehydroshikimate + H2O (R03084, EC 4.2.1.10). Catalysed by 3-dehydroquinate dehydratase II: aroQ (QYS49_17605).
(4) 3-Dehydroshikimate <=> Shikimate. Reaction R02413.
(5) Shikimate => Shikimate 3-phosphate. Reaction R02412.
(6) Shikimate 3-phosphate <=> 5-O-(1-Carboxyvinyl)-3-phosphoshikimate. Reaction R03460.
(7) 5-O-(1-Carboxyvinyl)-3-phosphoshikimate => Chorismate. 5-O-(1-Carboxyvinyl)-3-phosphoshikimate <=> Chorismate + Orthophosphate (R01714, EC 4.2.3.5). Catalysed by chorismate synthase: aroC (QYS49_10125).

Further reactions
* 1-(2-Carboxyphenylamino)-1-deoxy-D-ribulose 5-phosphate <=> Indoleglycerol phosphate. 1-(2-Carboxyphenylamino)-1-deoxy-D-ribulose 5-phosphate <=> Indoleglycerol phosphate + CO2 + H2O (R03508, EC 4.1.1.48). Catalysed by indole-3-glycerol phosphate synthase: trpC (QYS49_38535).
* Indoleglycerol phosphate <=> L-Tryptophan. L-Serine + Indoleglycerol phosphate <=> L-Tryptophan + D-Glyceraldehyde 3-phosphate + H2O (R02722, EC 4.2.1.20). Catalysed by tryptophan synthase alpha chain: trpA (QYS49_38525).
* Phenylpyruvate <=> L-Phenylalanine. L-Phenylalanine + 2-Oxoglutarate <=> Phenylpyruvate + L-Glutamate (R00694, EC 2.6.1.1, 2.6.1.9). Catalysed by aspartate aminotransferase: QYS49_00390; histidinol-phosphate aminotransferase: hisC (QYS49_36050).
* 3-(4-Hydroxyphenyl)pyruvate <=> L-Tyrosine. L-Tyrosine + 2-Oxoglutarate <=> 3-(4-Hydroxyphenyl)pyruvate + L-Glutamate (R00734, EC 2.6.1.1, 2.6.1.9). Catalysed by aspartate aminotransferase: QYS49_00390; histidinol-phosphate aminotransferase: hisC.
* Indoleglycerol phosphate <=> Indole. Indoleglycerol phosphate <=> Indole + D-Glyceraldehyde 3-phosphate (R02340, EC 4.2.1.20). Catalysed by tryptophan synthase alpha chain: trpA.
* Indole => L-Tryptophan. L-Serine + Indole <=> L-Tryptophan + H2O (R00674, EC 4.2.1.20). Catalysed by tryptophan synthase alpha chain: trpA.

Modules complete in this genome
* Tryptophan biosynthesis, chorismate => tryptophan (M00023)
